A KEGG organism pathway
Organism: Notechis scutatus (mainland tiger snake) (Eukaryotes > Animals > Reptiles > Squamata)
The steps and any description are KEGG's general ones. This genome's genes are matched to them by orthology.

Interactions and regulation (reference wiring, genes placed by orthology):
- Key: -> activation, -| inhibition, => induced expression, =| repressed expression, --- binding, -+- dissociation, ..> indirect effect, -/- lost interaction, ... state change.
- TNFSF14 -> TNFRSF14
- TNFRSF14 -> TRAF2/TRAF5
- TRAF2/TRAF5 ..> CHUK/IKBKB/IKBKG (phosphorylation)
- CHUK/IKBKB/IKBKG phosphorylates NFKBIA
- the complex of ITGA5 + ITGB3 -> SRC
- SRC -> SYK
- SYK -> CARD9
- CARD9 -> IRF3
- TLR2/113424665 [TLR2] -> MYD88
- MYD88 -> the complex of IRAK4 + IRAK1 + TRAF6
- the complex of IRAK4 + IRAK1 + TRAF6 -> CHUK; the complex of TAB1/TAB2 + MAP3K7
- the complex of TAB1/TAB2 + MAP3K7 -> CHUK/IKBKB/IKBKG
- CHUK -> IRF7
- IRF7 => 113420402 [IFNA] group (113420402 [IFNA], 113430413 [IFNA], 113430433 [IFNA], 113430434 [IFNA], 113430553 [IFNA])
- NFKB1 => 113417299 [BIRC2_3]; NFKB1
- TLR3 -> TICAM1
- TICAM1 -> the complex of IRAK4 + IRAK1 + TRAF6
- NFKB1 => IL1B; 113414557 [CCL5]/113429214 [CCL5]/113429219 [CCL5]; IL6; TNF; 113423754 [IL12B]
- TRAF3 -> TBK1
- TBK1 -> IRF3/IRF7 (phosphorylation)
- IRF3/IRF7 => 113420402 [IFNA] group
- TBK1 -> IRF3/IRF7
- EIF2AK1 group (EIF2AK1, EIF2AK2, EIF2AK3, EIF2AK4) phosphorylates EIF2S1
- 113425762 [OAS] -> 2-5A
- 2-5A -> RNASEL
- PPP1CA/PPP1CB/PPP1CC -| EIF2S1 (dephosphorylation)
- 113420402 [IFNA] group -> IFNAR1
- IFNAR1 --- JAK1/TYK2
- JAK1/TYK2 -> STAT1/STAT2 (phosphorylation)
- STAT1/STAT2 => 113419719 [ZC3HAV1]; EIF2AK1 group; 113425762 [OAS]
- IFNG -> IFNGR1
- IFNGR1 --- JAK1/JAK2
- JAK1/JAK2 -> STAT1 (phosphorylation)
- STAT1 => 113419719 [ZC3HAV1]; EIF2AK1 group; 113425762 [OAS]
- SOCS3/113418517 [SOCS3] -| JAK1/TYK2
- TAP1/TAP2 --- the complex of PDIA3 + CALR3/CALR/113411014 [CALR]
- the complex of PDIA3 + CALR3/CALR/113411014 [CALR] --- 113426544 [MHC1] group (113426544 [MHC1], 113426547 [MHC1], 113427196 [MHC1], 113428434 [MHC1], 113428666 [MHC1], 113429913 [MHC1], 113429941 [MHC1], 113430783 [MHC1])
- 113426544 [MHC1] group --- B2M
- CD74 --- 113428287 [MHC2] group (113428287 [MHC2], 113428414 [MHC2], 113428451 [MHC2], 113429183 [MHC2], 113429688 [MHC2], 113429705 [MHC2], 113429888 [MHC2], 113430792 [MHC2], 113430880 [MHC2], 113430968 [MHC2], 113431028 [MHC2], 113431455 [MHC2], 113431609 [MHC2], 113432099 [MHC2], 113432232 [MHC2], 113432298 [MHC2], 113432357 [MHC2], 113432426 [MHC2], 113432584 [MHC2])
- SRPK1/113418975 [SRPK1] -> SRSF1 group (SRSF1, SRSF2, SRSF3, SRSF5, SRSF4, SRSF6, SRSF7, SRSF9, 113418766 [SRSF3], 113414308 [SRSF4_5_6]) (phosphorylation)
- SRSF1 group -/- NXF1
- PIK3CB group (PIK3CB, PIK3CA, PIK3CD, PIK3R3, PIK3R1, PIK3R2) -> Phosphatidylinositol-3,4,5-trisphosphate
- Phosphatidylinositol-3,4,5-trisphosphate -> AKT3/AKT1/AKT2
- AKT3/AKT1/AKT2 -| the complex of TSC1 + TSC2
- the complex of TSC1 + TSC2 -| RHEB
- RHEB -> MTOR
- MTOR -| EIF4EBP1
- FASLG -> FAS
- FAS -> FADD
- TNF -> 113417192 [TNFRSF1A]
- 113417192 [TNFRSF1A] -> TRADD (indirect effect)
- TRADD -> FADD
- BID -> BAX/113418615 [BAX]; BAK1/113419000 [BAK]
- BAX/113418615 [BAX] -> CYCS/113412454 [CYC]
- CYCS/113412454 [CYC] -> CASP9
- CASP9 -> CASP3
- BAK1/113419000 [BAK] -> CYCS/113412454 [CYC]
- BAD -| BCL2; BCL2L1
- BCL2 -| BAK1/113419000 [BAK]
- APAF1 -> CASP9

Genes:
- PIK3CB (113409751): phosphatidylinositol 4,5-bisphosphate 3-kinase catalytic subunit beta isoform [K00922; EC 2.7.1.153]
- IFNAR1 (113409758): interferon receptor 1 [K05130]
- POU2F1 (113409814): POU domain, class 2, transcription factor 1 isoform X1 [K09364]
- EIF2B2 (113410038): translation initiation factor eIF-2B subunit beta [K03754]
- NFKBIA (113410076): NF-kappa-B inhibitor alpha [K04734]
- EIF2AK4 (113410121): eIF-2-alpha kinase GCN2 isoform X1 [K16196; EC 2.7.11.1]
- TRAF6 (113410230): TNF receptor-associated factor 6 [K03175; EC 2.3.2.27]
- FADD (113410258): FAS-associated death domain protein [K02373]
- SRC (113410464): proto-oncogene tyrosine-protein kinase Src isoform X1 [K05704; EC 2.7.10.2]
- PPP1CA (113410870): serine/threonine-protein phosphatase PP1-alpha catalytic subunit [K06269; EC 3.1.3.16]
- EIF2B3 (113410968): translation initiation factor eIF-2B subunit gamma isoform X1 [K03241]
- PIK3R3 (113410978): phosphoinositide-3-kinase regulatory subunit alpha/beta/delta [K02649]
- 113411014: calreticulin [K08057]
- JAK1 (113411084): tyrosine-protein kinase JAK1 [K11217; EC 2.7.10.2]
- IFNGR1 (113411209): interferon gamma receptor 1 [K05132]
- TAB2 (113411242): TGF-beta-activated kinase 1 and MAP3K7-binding protein 2 [K04404]
- MAP3K7 (113411493): mitogen-activated protein kinase kinase kinase 7 isoform X1 [K04427; EC 2.7.11.25]
- PIK3CA (113411541): phosphatidylinositol 4,5-bisphosphate 3-kinase catalytic subunit alpha isoform [K00922; EC 2.7.1.153]
- TLR3 (113411843): toll-like receptor 3 isoform X1 [K05401]
- CASP3 (113411860): caspase-3 [K02187; EC 3.4.22.56]
- SOCS3 (113411977): suppressor of cytokine signaling 3 [K04696]
- ALYREF (113411996): THO complex subunit 4 isoform X1 [K12881]
- SRSF2 (113412111): serine/arginine-rich splicing factor 2 [K12891]
- IFNG (113412210): interferon gamma [K04687]
- TBK1 (113412281): serine/threonine-protein kinase TBK1 isoform X1 [K05410; EC 2.7.11.10]
- IRAK4 (113412310): interleukin-1 receptor-associated kinase 4 isoform X1 [K04733; EC 2.7.11.1]
- STAT1 (113412400): signal transducer and activator of transcription 1-alpha/beta [K11220]
- 113412454: cytochrome c [K08738]
- IRF7 (113412511): interferon regulatory factor 7 isoform X1 [K09447]
- RNASEL (113413171): 2-5A-dependent ribonuclease [K01165]
- EIF2AK2 (113413243): interferon-induced, double-stranded RNA-activated protein kinase [K16195; EC 2.7.11.1]
- AKT3 (113413278): RAC-gamma serine/threonine-protein kinase isoform X1 [K04456; EC 2.7.11.1]
- IRF3 (113413424): interferon regulatory factor 3 isoform X1 [K05411]
- AKT1 (113413668): RAC-alpha serine/threonine-protein kinase [K04456; EC 2.7.11.1]
- PIK3R1 (113413935): phosphatidylinositol 3-kinase regulatory subunit alpha isoform X1 [K02649]
- CALR3 (113414086): calreticulin-3 [K08057]
- PIK3R2 (113414090): phosphatidylinositol 3-kinase regulatory subunit beta [K02649]
- SRSF5 (113414294): serine/arginine-rich splicing factor 5 [K12893]
- 113414308: serine/arginine-rich splicing factor 4/5/6 [K12893]
- EIF2S1 (113414323): eukaryotic translation initiation factor 2 subunit 1 [K03237]
- EIF4EBP1 (113414444): eukaryotic translation initiation factor 4E-binding protein 1 [K07205]
- 113414557: C-C motif chemokine 5 [K12499]
- EIF2B4 (113414626): translation initiation factor eIF-2B subunit delta [K03680]
- TRADD (113414958): tumor necrosis factor receptor type 1-associated DEATH domain protein [K03171]
- RIGI (113415036): probable ATP-dependent RNA helicase DDX58 [K12646; EC 5.6.2.6]
- NFKB1 (113415345): nuclear factor NF-kappa-B p105 subunit [K02580]
- CYCS (113415983): cytochrome c [K08738]
- ITGA5 (113416112): integrin alpha-5 [K06484]
- SYK (113416281): tyrosine-protein kinase SYK [K05855; EC 2.7.10.2]
- IFIH1 (113416479): interferon-induced helicase C domain-containing protein 1-like [K12647; EC 5.6.2.6]
- 113416534: interferon-induced helicase C domain-containing protein 1-like [K12647; EC 5.6.2.6]
- BCL2 (113417136): apoptosis regulator Bcl-2 isoform X1 [K02161]
- 113417192: tumor necrosis factor receptor superfamily member 1A [K03158]
- 113417299: baculoviral IAP repeat-containing protein 3-like [K16060]
- JAK2 (113417429): tyrosine-protein kinase JAK2 [K04447; EC 2.7.10.2]
- SRSF4 (113417649): serine/arginine-rich splicing factor 4 [K12893]
- IKBKG (113417663): NF-kappa-B essential modulator isoform X1 [K07210]
- IRAK1 (113417693): interleukin-1 receptor-associated kinase 1 [K04730; EC 2.7.11.1]
- HCFC1 (113417696): host cell factor 1 isoform X1 [K14966]
- TLR2 (113417952): toll-like receptor 2 isoform X1 [K10159]
- 113418517: suppressor of cytokine signaling 3 [K04696]
- BAX (113418550): apoptosis regulator BAX [K02159]
- 113418615: apoptosis regulator BAX-like [K02159]
- BAK1 (113418757): bcl-2 homologous antagonist/killer-like [K14021]
- 113418766: serine/arginine-rich splicing factor 3 [K12892]
- SRPK1 (113418782): SRSF protein kinase 1-like [K15409; EC 2.7.11.1]
- IL6 (113418902): interleukin-6 [K05405]
- 113418975: SRSF protein kinase 1-like isoform X1 [K15409; EC 2.7.11.1]
- SRSF3 (113418991): serine/arginine-rich splicing factor 3 [K12892]
- 113419000: bcl-2 homologous antagonist/killer-like [K14021]
- BID (113419351): BH3-interacting domain death agonist isoform X1 [K04726]
- MYD88 (113419506): myeloid differentiation primary response protein MyD88 [K04729]
- RHEB (113419521): GTP-binding protein Rheb isoform X1 [K07208]
- 113419719: zinc finger CCCH-type antiviral protein 1-like [K28004]
- CALR (113419937): calreticulin [K08057]
- EIF2AK3 (113420096): eukaryotic translation initiation factor 2-alpha kinase 3 isoform X1 [K08860; EC 2.7.11.1]
- STAT2 (113420192): signal transducer and activator of transcription 2 isoform X1 [K11221]
- TRAF3 (113420338): TNF receptor-associated factor 3 isoform X1 [K03174]
- 113420402: interferon alpha [K05414]
- SRSF1 (113420511): serine/arginine-rich splicing factor 1 isoform X1 [K12890]
- 113421267: tyrosine-protein phosphatase non-receptor type 11-like [K07293; EC 3.1.3.48]
- PPP1CB (113421356): serine/threonine-protein phosphatase PP1-beta catalytic subunit isoform X1 [K06269; EC 3.1.3.16]
- FASLG (113421451): tumor necrosis factor ligand superfamily member 6 [K04389]
- NECTIN1 (113421509): nectin-1 [K06081]
- POU2F3 (113421517): POU domain, class 2, transcription factor 3 [K09364]
- TNFSF14 (113421555): tumor necrosis factor ligand superfamily member 14 [K05477]
- SRSF6 (113421842): serine/arginine-rich splicing factor 6 [K12893]
- ITGB3 (113422071): integrin beta-3 [K06493]
- TRAF5 (113422230): TNF receptor-associated factor 5 [K09849]
- TSC2 (113422575): tuberin [K07207]
- B2M (113422897): beta-2-microglobulin isoform X1 [K08055]
- CFP (113422955): properdin [K15412]
- MTOR (113423133): serine/threonine-protein kinase mTOR [K07203; EC 2.7.11.1]
- PML (113423215): protein PML isoform X1 [K10054; EC 2.3.2.-]
- 113423236: E3 SUMO-protein ligase PML [K10054; EC 2.3.2.-]
- PDIA3 (113423321): protein disulfide-isomerase A3 [K08056; EC 5.3.4.1]
- IL1B (113423381): interleukin-1 beta [K04519]
- 113423754: interleukin 12B [K05425]
- CASP9 (113423982): caspase-9 isoform X1 [K04399; EC 3.4.22.62]
- TRAF2 (113424253): TNF receptor-associated factor 2 [K03173; EC 2.3.2.27]
- CD74 (113424483): HLA class II histocompatibility antigen gamma chain [K06505]
- TNF (113424585): tumor necrosis factor [K03156]
- PIK3CD (113424646): phosphatidylinositol 4,5-bisphosphate 3-kinase catalytic subunit delta isoform [K00922; EC 2.7.1.153]
- 113424665: toll-like receptor 2 [K10159]
- C5 (113424789): complement C5 [K03994]
- PPP1CC (113424903): serine/threonine-protein phosphatase PP1-gamma catalytic subunit isoform X1 [K06269; EC 3.1.3.16]
- EIF2B1 (113425020): translation initiation factor eIF-2B subunit alpha [K03239]
- FAS (113425161): tumor necrosis factor receptor superfamily member 6 [K04390]
- CHUK (113425188): inhibitor of nuclear factor kappa-B kinase subunit alpha [K04467; EC 2.7.11.10]
- TSC1 (113425248): hamartin isoform X1 [K07206]
- EIF2AK1 (113425270): eukaryotic translation initiation factor 2-alpha kinase 1 [K16194; EC 2.7.11.1]
- AKT2 (113425569): RAC-beta serine/threonine-protein kinase isoform X1 [K04456; EC 2.7.11.1]
- 113425762: 2'-5'-oligoadenylate synthase 1A-like isoform X1 [K14216; EC 2.7.7.84]
- SRSF9 (113425847): serine/arginine-rich splicing factor 9 [K21123]
- TNFRSF14 (113425860): tumor necrosis factor receptor superfamily member 14 [K05152]
- TICAM1 (113425931): TIR domain-containing adapter molecule 1 [K05842]
- TAP1 (113425983): antigen peptide transporter 1 [K05653; EC 7.4.2.14]
- TAP2 (113425984): antigen peptide transporter 2 [K05654; EC 7.4.2.14]
- EIF2B5 (113426227): translation initiation factor eIF-2B subunit epsilon [K03240]
- NXF1 (113426333): nuclear RNA export factor 1 [K14284]
- TYK2 (113426532): non-receptor tyrosine-protein kinase TYK2 isoform X1 [K11219; EC 2.7.10.2]
- 113426544: MHC class I antigen [K06751]
- 113426547: MHC class I antigen [K06751]
- PTPN11 (113426790): tyrosine-protein phosphatase non-receptor type 11 isoform X1 [K07293; EC 3.1.3.48]
- 113427196: MHC class I antigen [K06751]
- CARD9 (113427402): caspase recruitment domain-containing protein 9 [K12794]
- IKBKB (113427675): LOW QUALITY PROTEIN: inhibitor of nuclear factor kappa-B kinase subunit beta [K07209; EC 2.7.11.10]
- 113427748: poliovirus receptor-related protein 2 [K06531]
- 113427757: poliovirus receptor-related protein 2 [K06531]
- TP53 (113427879): cellular tumor antigen p53-like [K04451]
- 113428287: MHC class II antigen [K06752]
- 113428414: MHC class II antigen [K06752]
- 113428434: MHC class I antigen [K06751]
- 113428451: MHC class II antigen [K06752]
- 113428666: MHC class I antigen [K06751]
- 113429183: MHC class II antigen [K06752]
- 113429214: C-C motif chemokine 5 [K12499]
- 113429219: C-C motif chemokine 5 [K12499]
- 113429688: MHC class II antigen [K06752]
- 113429705: MHC class II antigen [K06752]
- BAD (113429826): bcl2-associated agonist of cell death [K02158]
- 113429888: MHC class II antigen [K06752]
- 113429913: MHC class I antigen [K06751]
- 113429941: MHC class I antigen [K06751]
- POU2F2 (113430265): POU domain, class 2, transcription factor 2 [K09364]
- 113430413: interferon alpha [K05414]
- 113430433: interferon alpha [K05414]
- 113430434: interferon alpha [K05414]
- 113430553: interferon alpha [K05414]
- DAXX (113430715): death domain-associated protein 6 [K02308]
- 113430783: MHC class I antigen [K06751]
- 113430792: MHC class II antigen [K06752]
- 113430880: MHC class II antigen [K06752]
- 113430968: MHC class II antigen [K06752]
- 113431028: MHC class II antigen [K06752]
- 113431455: MHC class II antigen [K06752]
- BCL2L1 (113431457): bcl-2-like protein 1 [K04570]
- SRSF7 (113431564): serine/arginine-rich splicing factor 7 [K12896]
- 113431609: MHC class II antigen [K06752]
- APAF1 (113431849): apoptotic protease-activating factor 1 [K02084]
- 113432099: MHC class II antigen [K06752]
- 113432232: MHC class II antigen [K06752]
- 113432298: MHC class II antigen [K06752]
- 113432357: MHC class II antigen [K06752]
- 113432426: MHC class II antigen [K06752]
- 113432584: MHC class II antigen [K06752]
- TAB1 (113432712): TGF-beta-activated kinase 1 and MAP3K7-binding protein 1 [K04403]
- HCFC2 (113432804): host cell factor 2 isoform X1 [K27390]

Compounds on the reference map, across all species:
Phosphatidylinositol-3,4,5-trisphosphate; Cyclic GMP-AMP; 2-5A

The pathway described above: Herpes simplex virus 1 infection - Notechis scutatus (mainland tiger snake)
KEGG pathway nss05168
Class: Human Diseases > Infectious disease: viral

Herpes simplex virus 1(HSV-1) is a common human pathogen, which initially infects orofacial mucosal surfaces. The virus replicates in epithelial cells at these sites, causing clinically overt disease characterized by vesicular lesions. HSV-1 then penetrates to the nervous system and establishes latency in sensory neurons. Throughout the lifetime of the host, HSV-1 may reactivate from its latent state and reinitiate a lytic infection cycle. HSV-1 has developed various mechanisms to escape its host innate immune responses and increased its capacity to replicate and to persist. ICP34.5, ICP0, ICP27, Us11 and Vhs (UL41) are the proteins involved in viral interference.

Diseases:
- Herpes simplex virus infection (H00365)

Related pathways:
- Spliceosome; Proteasome; p53 signaling pathway; Apoptosis; Toll-like receptor signaling pathway; RIG-I-like receptor signaling pathway
